# Quorum sensing - Natrinema halophilum
KEGG pathway haly02024
Organism: Natrinema halophilum (Prokaryotes > Archaea > Methanobacteriota > Natrinema)
The steps and any description are KEGG's general ones. This genome's genes are matched to them by orthology.
Class: Cellular Processes > Cellular community - prokaryotes

Quorum sensing (QS) is a regulatory system that allows bacteria to share information about cell density and adjust gene expression accordingly. All QS bacteria produce and release chemical signal molecules called autoinducers (AIs) that increase in concentration as a function of cell density. The most commonly studied AIs belong to one of the following three categories: acylated homoserine lactones, also referred to as AI-1, used by Gram-negative bacteria; peptide signals, used by Gram-positive bacteria; and AI-2, used by both Gram-negative and Gram-positive bacteria. QS can be divided into at least 4 steps: production of AIs by the bacterial cell; release of AIs, either actively or passively, into the surrounding environment; recognition of AIs by specific receptors; and leading to changes in gene regulation once they exceed a threshold concentration. The processes controlled by QS include virulence, competence, conjugation, antibiotic production, motility, sporulation, and biofilm formation.

## Genes
* trpE (HYG82_06335): anthranilate synthase component I [K01657; EC 4.1.3.27]
* pabB (HYG82_17065): aminodeoxychorismate synthase, component I [K01657; EC 4.1.3.27]
* HYG82_06330: aminodeoxychorismate/anthranilate synthase component II [K01658; EC 4.1.3.27]
* HYG82_17070: aminodeoxychorismate/anthranilate synthase component II [K01658; EC 4.1.3.27]
* HYG82_06410: ABC transporter substrate-binding protein [K01999]
* HYG82_07075: ABC transporter substrate-binding protein [K01999]
* HYG82_10335: ABC transporter substrate-binding protein [K01999]
* HYG82_06380: branched-chain amino acid ABC transporter permease [K01997]
* HYG82_06375: branched-chain amino acid ABC transporter permease [K01998]
* HYG82_06370: ABC transporter ATP-binding protein [K01995]
* HYG82_06365: ABC transporter ATP-binding protein [K01996]
* HYG82_16615: N-acyl homoserine lactonase family protein [K13075; EC 3.1.1.81]
* HYG82_04245: fatty acid--CoA ligase [K01897; EC 6.2.1.3]
* HYG82_15375: long-chain fatty acid--CoA ligase [K01897; EC 6.2.1.3]
* HYG82_15495: AMP-binding protein [K01897; EC 6.2.1.3]
* HYG82_15515: acyl--CoA ligase [K01897; EC 6.2.1.3]
* HYG82_15640: long-chain fatty acid--CoA ligase [K01897; EC 6.2.1.3]
* HYG82_15780: acyl--CoA ligase [K01897; EC 6.2.1.3]
* HYG82_17425: long-chain fatty acid--CoA ligase [K01897; EC 6.2.1.3]
* HYG82_20480: AMP-binding protein [K01897; EC 6.2.1.3]
* HYG82_00045: ABC transporter substrate-binding protein [K02035]
* HYG82_04160: ABC transporter substrate-binding protein [K02035]
* HYG82_12975: ABC transporter substrate-binding protein [K02035]
* HYG82_15710: ABC transporter substrate-binding protein [K02035]
* HYG82_18665: ABC transporter substrate-binding protein [K02035]
* HYG82_19040: ABC transporter substrate-binding protein [K02035]
* HYG82_04155: ABC transporter permease [K02033]
* HYG82_12980: ABC transporter permease [K02033]
* HYG82_15715: ABC transporter permease [K02033]
* HYG82_18670: ABC transporter permease [K02033]
* HYG82_19980: ABC transporter permease [K02033]
* HYG82_04150: ABC transporter permease [K02034]
* HYG82_12985: ABC transporter permease [K02034]
* HYG82_15720: ABC transporter permease [K02034]
* HYG82_18675: ABC transporter permease [K02034]
* HYG82_19975: ABC transporter permease [K02034]
* HYG82_04145: ABC transporter ATP-binding protein [K02031]
* HYG82_12990: ABC transporter ATP-binding protein [K02031]
* HYG82_15725: ABC transporter ATP-binding protein [K02031]
* HYG82_18680: ATP-binding cassette domain-containing protein [K02031]
* HYG82_19970: ABC transporter ATP-binding protein [K02031]
* HYG82_04140: ATP-binding cassette domain-containing protein [K02032]
* HYG82_15730: ABC transporter ATP-binding protein [K02032]
* HYG82_18685: ABC transporter ATP-binding protein [K02032]
* HYG82_19965: ATP-binding cassette domain-containing protein [K02032]
* HYG82_03330: S8 family peptidase [K14645; EC 3.4.21.-]
* HYG82_03335: S8 family serine peptidase [K14645; EC 3.4.21.-]
* HYG82_03340: S8 family serine peptidase [K14645; EC 3.4.21.-]
* secY (HYG82_08160): preprotein translocase subunit SecY [K03076]
* ftsY (HYG82_14625): signal recognition particle-docking protein FtsY [K03110]
* HYG82_14735: signal recognition particle protein Srp54 [K03106; EC 3.6.5.4]
